Organism: Domibacillus epiphyticus. Proteins placed by automatic annotation (unreviewed entries).

Member: phosphatidylglycerol--prolipoprotein diacylglyceryl transferase (EC 2.5.1.145). Genes: lgt (BTO28_03135, A0A1V2ABA2)
  L-cysteinyl-[prolipoprotein] + a 1,2-diacyl-sn-glycero-3-phospho-(1'-sn-glycerol) = an S-1,2-diacyl-sn-glyceryl-L-cysteinyl-[prolipoprotein] + sn-glycerol 1-phosphate + H(+) [RHEA:56712]

Pathway: lipoprotein biosynthesis (diacylglyceryl transfer) (protein modification) in Domibacillus epiphyticus.
